A KEGG organism pathway
Organism: Xenia sp. Carnegie-2017 (soft corals) (Eukaryotes > Animals > other Eumetazoa > Cnidarians)
Projected from a reference pathway through KEGG orthologs, so not all of it need apply to this organism.
Only part of this genome's gene assignments is listed here.

## Genes
124457273: 20S proteasome subunit alpha 6 [K02725; EC 3.4.25.1]
124439798: 20S proteasome subunit alpha 2 [K02726; EC 3.4.25.1]
124443032: 20S proteasome subunit alpha 7 [K02727; EC 3.4.25.1]
124458234: 20S proteasome subunit alpha 3 [K02728; EC 3.4.25.1]
124435525: 20S proteasome subunit alpha 5 [K02729; EC 3.4.25.1]
124442843: 20S proteasome subunit alpha 1 [K02730; EC 3.4.25.1]
124437029: proteasome subunit alpha type-7-like [K02731; EC 3.4.25.1]
124438028: 20S proteasome subunit beta 6 [K02732; EC 3.4.25.1]
124451771: 20S proteasome subunit beta 4 [K02734; EC 3.4.25.1]
124453296: 20S proteasome subunit beta 3 [K02735; EC 3.4.25.1]
124437191: 20S proteasome subunit beta 7 [K02736; EC 3.4.25.1]
124437060: 20S proteasome subunit beta 5 [K02737; EC 3.4.25.1]
124444258: 20S proteasome subunit beta 1 [K02738; EC 3.4.25.1]
124452719: 26S proteasome regulatory subunit N1 [K03028]
124443854: 26S proteasome regulatory subunit N10 [K03029]
124459623: 26S proteasome regulatory subunit N11 [K03030]
124442164: 26S proteasome regulatory subunit N12 [K03031]
124446493: 26S proteasome regulatory subunit N2 [K03032]
124435708: 26S proteasome regulatory subunit N3 [K03033]
124448937: 26S proteasome regulatory subunit N5 [K03035]
124439827: 26S proteasome regulatory subunit N6 [K03036]
124434228: 26S proteasome regulatory subunit N7 [K03037]
124452388: 26S proteasome regulatory subunit N8 [K03038]
124439254: 26S proteasome regulatory subunit N9 [K03039]
124444487: 26S proteasome regulatory subunit T1 [K03061]
124443214: 26S proteasome regulatory subunit T2 [K03062]
124446456: 26S proteasome regulatory subunit T4 [K03064]
124452537: 26S proteasome regulatory subunit T5 [K03065]
124437304: 26S proteasome regulatory subunit T6 [K03066]
124453569: 26S proteasome regulatory subunit N13 [K06691]
124447254: 26S proteasome regulatory subunit N4 [K06693]
124438341: proteasome activator subunit 3 (PA28 gamma) [K06698]
124453458: proteasome activator subunit 4 [K06699]
124452007: proteasome inhibitor subunit 1 (PI31) [K06700]
124440311: 26S proteasome complex subunit SEM1-like [K10881]

The pathway described above: Proteasome - Xenia sp. Carnegie-2017 (soft corals)
KEGG pathway xen03050
Class: Genetic Information Processing > Folding, sorting and degradation

The proteasome is a protein-destroying apparatus involved in many essential cellular functions, such as regulation of cell cycle, cell differentiation, signal transduction pathways, antigen processing for appropriate immune responses, stress signaling, inflammatory responses, and apoptosis. It is capable of degrading a variety of cellular proteins in a rapid and timely fashion and most substrate proteins are modified by ubiquitin before their degradation by the proteasome. The proteasome is a large protein complex consisting of a proteolytic core called the 20S particle and ancillary factors that regulate its activity in various ways. The most common form is the 26S proteasome containing one 20S core particle and two 19S regulatory particles that enable the proteasome to degrade ubiquitinated proteins by an ATP-dependent mechanism. Another form is the immunoproteasome containing two 11S regulatory particles, PA28 alpha and PA28 beta, which are induced by interferon gamma under the conditions of intensified immune response. Other regulatory particles include PA28 gamma and PA200. Although PA28 gamma also belongs to a family of activators of the 20S proteasome, it is localized within the nucleus and forms a homoheptamer. PA28 gamma has been implicated in the regulation of cell cycle progression and apoptosis. PA200 has been identified as a large nuclear protein that stimulates proteasomal hydrolysis of peptides.
